One subsystem of AGORA2 Atopobium vaginae PB189 T1 4, a genome-scale metabolic model of Atopobium vaginae PB189 T1 4, version 2.01: 3 reactions and 4 genes.

1. D-Fructose 1-Phosphate D-Glyceraldehyde-3-Phosphate-Lyase, EC 4.1.2.13
   D-Fructose 1-phosphate <-> Dihydroxyacetone phosphate + D-Glyceraldehyde  (cytosol)
   Genes: HMPREF9248_RS04830 or HMPREF9248_RS02985

2. Mannose-6-Phosphate Isomerase, EC 5.3.1.8
   D-Mannose 6-phosphate <-> D-Fructose 6-phosphate  (cytosol)
   Genes: HMPREF9248_RS02420

3. D-Fructose-6-phosphate D-erythrose-4-phosphate-lyase, EC 4.1.2.22
   D-Fructose 6-phosphate + phosphate -> Acetyl phosphate + D-Erythrose 4-phosphate + H2O  (cytosol)
   Genes: HMPREF9248_RS03365

Subsystem: Fructose and mannose metabolism